Organism: Woeseia oceani. Proteins placed by automatic annotation (unreviewed entries).

Sub-pathway: D-ribose 5-phosphate from D-ribulose 5-phosphate (non-oxidative stage)
Step 1 of 1: ribose-5-phosphate isomerase (EC 5.3.1.6). Genes: rpiA (BA177_12845, A0A193LHV8)
  aldehydo-D-ribose 5-phosphate = D-ribulose 5-phosphate [RHEA:14657]

Sub-pathway: D-ribulose 5-phosphate from D-glucose 6-phosphate (oxidative stage)
Step 1 of 3: glucose-6-phosphate dehydrogenase (NADP(+)) (EC 1.1.1.49); glucose-6-phosphate dehydrogenase [NAD(P)(+)] (EC 1.1.1.363). Genes: zwf (BA177_01880, A0A193LCD8)
  D-glucose 6-phosphate + NADP(+) = 6-phospho-D-glucono-1,5-lactone + NADPH + H(+) [RHEA:15841]
Step 2 of 3: 6-phosphogluconolactonase (EC 3.1.1.31). Genes: pgl (BA177_01885, A0A193LCL3)
  6-phospho-D-glucono-1,5-lactone + H2O = 6-phospho-D-gluconate + H(+) [RHEA:12556]

Not placed at a step:
Other members. Genes: BA177_17130 (A0A193LJS4)

Pathway: pentose phosphate pathway (carbohydrate degradation) in Woeseia oceani.
